EMBL GEMs Corynebacterium massiliense DSM 45435: Inorganic Ion Transport and Metabolism
Organism: Corynebacterium massiliense DSM 45435
31 reactions and 10 genes.
The model file names no subsystems; reactions are grouped by the subsystem or pathway that their identifiers have in BiGG, VMH, KEGG or MetaCyc, so a group may be only a fragment of its pathway.

reaction | equation | compartment | EC | gene rule | PMID
Iron (II) transport via ABC system (periplasm) | ATP [cytosol] + H2O [cytosol] + Fe2+ [periplasm] => ADP [cytosol] + Fe2+ [cytosol] + H+ [cytosol] + Phosphate [cytosol] | several | - | WP_022863225.1 or WP_084684423.1 | -
Iron (II) transport in via proton symport (periplasm) | Fe2+ [periplasm] + H+ [periplasm] => Fe2+ [cytosol] + H+ [cytosol] | several | - | WP_022863783.1 | -
Fe-enterobactin transport via ABC system (periplasm) | ATP [cytosol] + H2O [cytosol] + Fe-enterobactin [periplasm] => ADP [cytosol] + Fe-enterobactin [cytosol] + H+ [cytosol] + Phosphate [cytosol] | several | 3.6.3.34 | - | -
Fe-enterobactin reduction (Fe(III)-unloading) | 2 Fe-enterobactin + Reduced FMN => 2 Enterochelin + 2 Fe2+ + FMN + 2 H+ | cytosol | - | - | -
Enterochelin transport (secretion periplasm) | Enterochelin [periplasm] + H+ [periplasm] => H+ [cytosol] + Enterochelin [extracellular space] | several | - | WP_022863044.1 | -
Ferroxidase | 4 Fe2+ + 4 H+ + O2 => 4 Fe3+ + 2 H2O | periplasm | 1.16.3.1 | WP_022862800.1 | -
Hydrogen sulfide oxidation | Hydrogen sulfide + 2 O2 => 2 H+ + Sulfate | cytosol | - | - | -
Magnesium (Mg+2) ABC transporter (ubtake, periplasm) | ATP [cytosol] + H2O [cytosol] + Magnesium [periplasm] => ADP [cytosol] + H+ [cytosol] + Magnesium [cytosol] + Phosphate [cytosol] | several | 3.6.3.2 | WP_022863205.1 | -
Manganese (Mn+2) transport out via proton antiport (periplasm) | Mn2+ [cytosol] + H+ [periplasm] => H+ [cytosol] + Mn2+ [periplasm] | several | - | WP_027018850.1 | -
Sodium transport out via proton antiport (cytoplasm to periplasm) | Sodium [cytosol] + H+ [periplasm] => H+ [cytosol] + Sodium [periplasm] | several | - | WP_084684367.1 | -
Ammonia reversible transport (periplasm) | Ammonium [periplasm] <=> Ammonium [cytosol] | several | - | none (spontaneous) | -
O2 transport via diffusion (periplasm) | O2 [periplasm] <=> O2 [cytosol] | several | - | none (spontaneous) | -
Salmochelin S4 Fe III transport via ABC system periplasm | ATP [cytosol] + H2O [cytosol] + Salmochelin-S4-Fe-III [periplasm] => ADP [cytosol] + H+ [cytosol] + Phosphate [cytosol] + Salmochelin-S4-Fe-III [cytosol] | several | - | - | -
Salmochelin S4 Fe III reduction Fe III unloading | Reduced FMN + 2 Salmochelin-S4-Fe-III => 2 Fe2+ + FMN + 2 H+ + 2 Salmochelin-S4 | cytosol | - | - | -
Salmochelin S4 transport secretion periplasm | H+ [periplasm] + Salmochelin-S4 [periplasm] => H+ [cytosol] + Salmochelin-S4 [extracellular space] | several | - | - | -
Zinc (Zn+2) ABC transporter, efflux (periplasm) | ATP [cytosol] + H2O [cytosol] + Zinc [cytosol] => ADP [cytosol] + H+ [cytosol] + Phosphate [cytosol] + Zinc [periplasm] | several | 3.6.3.5 | WP_005291011.1 | -
Cadmium (Cd+2) ABC transporter (periplasm) | ATP [cytosol] + Cadmium [cytosol] + H2O [cytosol] => ADP [cytosol] + H+ [cytosol] + Phosphate [cytosol] + Cadmium [periplasm] | several | 3.6.3.46 | WP_005291011.1 | -
Cadmium (+2) transport in via permease (no H+) | Cadmium [periplasm] => Cadmium [cytosol] | several | - | - | -
Cadmium (Cd+2) transport out via proton antiport (periplasm) | Cadmium [cytosol] + H+ [periplasm] => H+ [cytosol] + Cadmium [periplasm] | several | - | WP_027018850.1 | -
Cobalt (Co+2) ABC transporter (periplasm) | ATP [cytosol] + Co2+ [cytosol] + H2O [cytosol] => ADP [cytosol] + H+ [cytosol] + Phosphate [cytosol] + Co2+ [periplasm] | several | - | WP_005291011.1 | -
Cobalt transport in via permease (no H+) | Co2+ [periplasm] => Co2+ [cytosol] | several | - | - | -
Cobalt (Co+2) transport out via proton antiport (periplasm) | Co2+ [cytosol] + H+ [periplasm] => H+ [cytosol] + Co2+ [periplasm] | several | - | WP_027018850.1 | -
Copper (Cu+2) ABC transporter (periplasm) | ATP [cytosol] + Cu2+ [cytosol] + H2O [cytosol] => ADP [cytosol] + H+ [cytosol] + Phosphate [cytosol] + Cu2+ [periplasm] | several | 3.6.3.4 | WP_005291011.1 | -
Copper transport in via permease (no H+) | Cu2+ [periplasm] => Cu2+ [cytosol] | several | - | - | -
Potassium transport in via proton symport (periplasm) | H+ [periplasm] + Potassium [periplasm] => H+ [cytosol] + Potassium [cytosol] | several | - | WP_051126874.1 | -
Potassium transport out via proton antiport (periplasm) | Potassium [cytosol] + H+ [periplasm] => H+ [cytosol] + Potassium [periplasm] | several | - | WP_084684367.1 | -
Nickle (Ni+2) ABC transporter (periplasm) | ATP [cytosol] + H2O [cytosol] + Nickel [cytosol] => ADP [cytosol] + H+ [cytosol] + Phosphate [cytosol] + Nickel [periplasm] | several | 3.6.3.24 | WP_005291011.1 | -
Nickel (+2) transport in via permease (no H+) | Nickel [periplasm] => Nickel [cytosol] | several | - | - | -
Nickle (Ni+2) transport out via proton antiport (periplasm) | Nickel [cytosol] + H+ [periplasm] => H+ [cytosol] + Nickel [periplasm] | several | - | WP_027018850.1 | -
Nitrite transport in via proton symport, reversible (periplasm) | H+ [periplasm] + Nitrite [periplasm] <=> H+ [cytosol] + Nitrite [cytosol] | several | - | - | -
Nitrate transport in via nitrite antiport (periplasm) | Nitrite [cytosol] + Nitrate [periplasm] => Nitrate [cytosol] + Nitrite [periplasm] | several | - | - | -

Genes: WP_005291011.1, WP_027018850.1, WP_022863225.1, WP_084684423.1, WP_022863783.1, WP_022863044.1, WP_022862800.1, WP_051126874.1, WP_084684367.1, WP_022863205.1